Potri.011G167600 targets
Populus trichocarpa, PlantRegMap

Method: promoter scan with the factor's binding motif, no further support

Genes with the motif in their promoter (539):
Potri.003G036700, Potri.006G082900, Potri.002G111100, Potri.006G170000, Potri.005G045500, Potri.005G090800, Potri.012G035100, Potri.008G046100, Potri.007G037500, Potri.011G169200, Potri.003G048300, Potri.014G103600, Potri.018G008500, Potri.019G017000, Potri.001G467700, Potri.001G006700, Potri.016G083600, Potri.002G202400, Potri.009G124500, Potri.T045500, Potri.006G231200, Potri.006G175500, Potri.001G139400, Potri.018G133400, Potri.012G040800,
Potri.001G066300, Potri.006G071300, Potri.018G042900, Potri.019G052600, Potri.009G131000, Potri.013G033800, Potri.006G177600, Potri.012G095100, Potri.019G065700, Potri.003G188500, Potri.002G123300, Potri.T017700, Potri.006G139300, Potri.002G131000, Potri.003G148900, Potri.001G268400, Potri.019G130700, Potri.008G146100, Potri.010G066600, Potri.001G045800, Potri.018G113800, Potri.015G036800, Potri.017G042700, Potri.009G145800, Potri.018G132100,
Potri.016G074100, Potri.010G042000, Potri.016G019700, Potri.015G001600, Potri.013G014400, Potri.017G126000, Potri.001G376200, Potri.005G036900, Potri.003G110400, Potri.002G117800, Potri.006G123200, Potri.012G035000, Potri.008G146500, Potri.008G053500, Potri.001G395600, Potri.006G261300, Potri.006G092100, Potri.014G063300, Potri.002G002800, Potri.011G066400, Potri.004G028100, Potri.007G042200, Potri.001G175000, Potri.006G243700, Potri.012G048100,
Potri.012G059800, Potri.004G190200, Potri.001G455400, Potri.006G169900, Potri.005G250800, Potri.018G029500, Potri.007G076700, Potri.003G003900, Potri.011G007500, Potri.T023900, Potri.001G221200, Potri.013G098200, Potri.005G111700, Potri.010G189200, Potri.002G178600, Potri.006G178300, Potri.017G064800, Potri.015G022200, Potri.015G002600, Potri.002G102100, Potri.008G137000, Potri.011G098100, Potri.015G025300, Potri.002G005900, Potri.002G151400,
Potri.005G112600, Potri.014G127500, Potri.005G216900, Potri.T144300, Potri.002G002700, Potri.002G060000, Potri.T073800, Potri.004G079700, Potri.014G154800, Potri.002G142200, Potri.015G084100, Potri.003G130900, Potri.007G076500, Potri.001G358900, Potri.003G142100, Potri.006G174700, Potri.006G145800, Potri.009G161900, Potri.017G074800, Potri.015G087000, Potri.004G034300, Potri.T020100, Potri.004G018500, Potri.002G114200, Potri.012G093200,
Potri.005G205300, Potri.003G146400, Potri.008G202600, Potri.011G094900, Potri.009G095800, Potri.018G014500, Potri.006G026900, Potri.007G025200, Potri.018G098600, Potri.010G098500, Potri.004G184400, Potri.T063000, Potri.012G082100, Potri.018G098000, Potri.012G141400, Potri.004G005200, Potri.T079800, Potri.T017500, Potri.002G093300, Potri.016G122500, Potri.006G113800, Potri.018G095600, Potri.015G040600, Potri.008G156900, Potri.014G116900,
Potri.003G140100, Potri.011G147900, Potri.009G046700, Potri.006G243600, Potri.015G099200, Potri.017G142100, Potri.010G120200, Potri.012G113500, Potri.013G083300, Potri.010G075800, Potri.010G149400, Potri.001G469900, Potri.T180800, Potri.001G341000, Potri.008G020200, Potri.011G140200, Potri.004G208600, Potri.002G216600, Potri.006G170100, Potri.019G061200, Potri.009G070000, Potri.005G058400, Potri.T001900, Potri.001G338400, Potri.005G115800,
Potri.T008400, Potri.014G184100, Potri.015G055300, Potri.017G139200, Potri.011G045200, Potri.006G158700, Potri.003G129900, Potri.004G108900, Potri.002G020600, Potri.014G025500, Potri.005G066400, Potri.006G266300, Potri.018G114500, Potri.004G007000, Potri.003G059000, Potri.012G144100, Potri.007G005100, Potri.017G143000, Potri.005G082800, Potri.001G402800, Potri.018G118200, Potri.007G077100, Potri.018G119200, Potri.002G083100, Potri.004G133600,
Potri.001G395300, Potri.019G002200, Potri.012G133300, Potri.018G000600, Potri.T058100, Potri.004G054300, Potri.009G040600, Potri.013G051400, Potri.011G070500, Potri.011G080600, Potri.017G128400, Potri.005G026800, Potri.014G078200, Potri.003G038700, Potri.004G134800, Potri.002G017400, Potri.019G125900, Potri.005G028800, Potri.001G201200, Potri.010G179200, Potri.012G115800, Potri.001G088500, Potri.008G119500, Potri.019G094100, Potri.010G146300,
Potri.008G122000, Potri.018G151900, Potri.016G140300, Potri.T082000, Potri.014G089300, Potri.001G456400, Potri.016G004500, Potri.002G222200, Potri.007G088400, Potri.012G144600, Potri.002G112400, Potri.008G060500, Potri.001G199000, Potri.001G380900, Potri.010G135900, Potri.013G010900, Potri.009G089800, Potri.019G049500, Potri.001G183200, Potri.016G111000, Potri.006G014100, Potri.019G102000, Potri.004G158200, Potri.018G100300, Potri.002G103600,
Potri.008G020100, Potri.006G055900, Potri.003G116200, Potri.018G124800, Potri.014G115000, Potri.003G097900, Potri.013G005800, Potri.015G140000, Potri.003G024200, Potri.006G074400, Potri.009G162300, Potri.017G102900, Potri.001G341700, Potri.017G064100, Potri.013G029800, Potri.001G097900, Potri.017G058400, Potri.014G106400, Potri.011G092800, Potri.016G129400, Potri.016G076000, Potri.012G108900, Potri.015G034800, Potri.017G069800, Potri.014G126100,
Potri.008G163200, Potri.010G080300, Potri.005G159600, Potri.011G049600, Potri.003G024700, Potri.011G068500, Potri.001G398200, Potri.003G212900, Potri.006G273000, Potri.015G019200, Potri.002G168100, Potri.013G144200, Potri.001G451100, Potri.002G021600, Potri.013G106800, Potri.010G099800, Potri.008G012700, Potri.006G072300, Potri.008G177200, Potri.002G022300, Potri.011G088400, Potri.009G070300, Potri.001G220700, Potri.015G125100, Potri.002G022400,
Potri.005G076100, Potri.010G052400, Potri.002G050500, Potri.006G102800, Potri.003G083200, Potri.T038100, Potri.003G042100, Potri.011G011100, Potri.007G113500, Potri.001G105900, Potri.007G021300, Potri.006G155500, Potri.002G141400, Potri.006G194700, Potri.009G054900, Potri.013G050200, Potri.017G077300, Potri.T012800, Potri.T021800, Potri.003G021200, Potri.011G167000, Potri.006G122900, Potri.015G054100, Potri.001G408100, Potri.014G024400,
Potri.013G014500, Potri.013G144600, Potri.006G233300, Potri.011G035000, Potri.T011400, Potri.001G256300, Potri.019G030900, Potri.002G220900, Potri.019G069700, Potri.019G045200, Potri.001G302500, Potri.013G100500, Potri.010G002700, Potri.005G222600, Potri.004G152200, Potri.006G138200, Potri.018G040300, Potri.013G147800, Potri.017G150000, Potri.018G136900, Potri.007G132700, Potri.006G207200, Potri.008G026100, Potri.019G065500, Potri.001G216200,
Potri.010G142000, Potri.001G051500, Potri.001G383200, Potri.005G205100, Potri.006G009200, Potri.001G043300, Potri.019G009600, Potri.018G101600, Potri.001G432600, Potri.006G142500, Potri.014G119800, Potri.017G122000, Potri.002G057700, Potri.012G079500, Potri.017G154000, Potri.010G007100, Potri.002G206900, Potri.012G024400, Potri.018G090200, Potri.008G150100, Potri.009G136400, Potri.002G014600, Potri.004G131000, Potri.001G253000, Potri.017G125800,
Potri.002G223900, Potri.006G085100, Potri.018G035000, Potri.003G034200, Potri.005G202700, Potri.009G151300, Potri.004G167700, Potri.017G139300, Potri.014G057200, Potri.001G169500, Potri.T054900, Potri.005G111200, Potri.010G128600, Potri.013G074600, Potri.008G070500, Potri.010G015000, Potri.004G004100, Potri.001G140700, Potri.001G293200, Potri.002G173800, Potri.009G072700, Potri.004G131200, Potri.003G124400, Potri.003G220000, Potri.T136700,
Potri.018G088700, Potri.014G080200, Potri.015G093400, Potri.001G250700, Potri.001G220000, Potri.011G158000, Potri.T143600, Potri.016G008200, Potri.002G181200, Potri.009G001000, Potri.T161800, Potri.002G131100, Potri.001G232900, Potri.019G005700, Potri.016G016000, Potri.019G072000, Potri.010G248500, Potri.014G117600, Potri.004G058200, Potri.007G143400, Potri.006G133200, Potri.018G126600, Potri.005G188900, Potri.017G125600, Potri.010G177700,
Potri.013G106500, Potri.005G240100, Potri.007G017100, Potri.007G111300, Potri.007G000900, Potri.003G064600, Potri.018G141400, Potri.006G079000, Potri.T115800, Potri.018G106700, Potri.003G037000, Potri.012G106400, Potri.001G255700, Potri.001G255400, Potri.008G129200, Potri.001G297600, Potri.011G009000, Potri.015G037700, Potri.008G024100, Potri.001G331000, Potri.017G031500, Potri.001G191300, Potri.001G473200, Potri.001G217000, Potri.010G039600,
Potri.012G046500, Potri.008G172300, Potri.T156400, Potri.016G058200, Potri.018G122300, Potri.003G067000, Potri.003G086000, Potri.016G112200, Potri.003G034000, Potri.011G144300, Potri.017G106900, Potri.009G131200, Potri.003G151700, Potri.002G187500, Potri.005G162800, Potri.009G148800, Potri.001G039700, Potri.018G046600, Potri.015G018500, Potri.001G312900, Potri.003G030600, Potri.017G121600, Potri.002G009700, Potri.001G397700, Potri.012G017100,
Potri.011G091200, Potri.002G191700, Potri.001G181900, Potri.012G061400, Potri.012G007700, Potri.009G046400, Potri.006G018800, Potri.009G083600, Potri.001G188600, Potri.018G038900, Potri.008G168100, Potri.010G130300, Potri.003G106600, Potri.005G029800, Potri.T126500, Potri.019G036500, Potri.012G138700, Potri.001G022200, Potri.003G124600, Potri.019G118600, Potri.001G190900, Potri.010G075100, Potri.006G164600, Potri.012G138400, Potri.001G096900,
Potri.004G055100, Potri.001G125100, Potri.001G045900, Potri.011G125200, Potri.006G260400, Potri.019G053700, Potri.T038800, Potri.013G086600, Potri.015G089700, Potri.015G126900, Potri.007G011900, Potri.008G121600, Potri.015G100200, Potri.T002600, Potri.013G093100, Potri.012G140900, Potri.001G289700, Potri.001G025100, Potri.010G085300, Potri.014G061000, Potri.012G109400, Potri.016G053400, Potri.002G204000, Potri.003G173500, Potri.013G104700,
Potri.012G118800, Potri.018G144800, Potri.007G059200, Potri.013G075000, Potri.001G275700, Potri.016G115300, Potri.001G246900, Potri.016G051400, Potri.018G140600, Potri.005G114000, Potri.016G065200, Potri.011G002500, Potri.001G432500, Potri.014G033100
